# Motor proteins - Entamoeba dispar
KEGG pathway edi04814
Organism: Entamoeba dispar (Eukaryotes > Protists > Amoebozoa > Entamoeba)
Derived from the reference map by orthology, which does not show that the pathway is active here.
Class: Cellular Processes > Cell motility

Genes:
* EDI_171720: F-actin-capping protein subunit alpha [K10364]
* EDI_204320: F-actin-capping protein subunit alpha [K10364]
* EDI_030560: F-actin-capping protein subunit beta [K10365]
* EDI_112230: F-actin-capping protein subunit beta [K10365]
* EDI_255160: tubulin alpha-1 chain [K07374]
* EDI_199230: tubulin alpha-1 chain [K07374]
* EDI_138110: tubulin beta-4q chain [K07375]
* EDI_299300: tubulin beta chain [K07375]
* EDI_031940: tubulin gamma chain [K10389]
* EDI_348920: Bipolar kinesin KRP-130 [K10398]
* EDI_023470: hypothetical protein [K10405; EC 5.6.1.4]
* EDI_313830: hypothetical protein [K10405; EC 5.6.1.4]
* EDI_340740: myosin IB heavy chain [K10356]
* EDI_175070: myosin-2 heavy chain, non muscle [K10352]
* EDI_004490: actin [K10355]
* EDI_325560: actin [K10355]
* EDI_237510: actin [K10355]
* EDI_012660: actin [K10355]
* EDI_125480: actin [K10355]
* EDI_251490: actin [K10355]
